Biotin metabolism in Evtepia gabavorous
Subsystem of 2211183.3 (emmamglass/ProbioticsAndWomensHealth), a genome-scale metabolic model of Evtepia gabavorous. It holds 4 reactions and 4 genes.
The model file names no subsystems; reactions are grouped by the subsystem or pathway that their identifiers have in BiGG, VMH, KEGG or MetaCyc, so a group may be only a fragment of its pathway.
The model names genes by KEGG entries, such as wci:WS105_0555. These are probably homologs, not this organism's own genes.

reaction | equation | compartment | EC | gene rule | PMID
Biotin:CoA ligase (AMP-forming) | BIOT + ATP → Biotinyl-5-AMP + PPi | cytosol | 6.2.1.11, 6.3.4.10, 6.3.4.11 | wci:WS105_0555 or anr:Ana3638_07060 | -
Biotinyl-5'-AMP:apo-[carboxylase] ligase (AMP-forming) | Apo-[carboxylase] + Biotinyl-5-AMP ⇌ AMP + 2 H+ + Holo-[carboxylase] | cytosol | 6.3.4.10, 6.3.4.11, 6.3.4.15 | wci:WS105_0555 or anr:Ana3638_07060 | -
7,8-diaminonanoate transaminase | 8-Amino-7-oxononanoate + S-Adenosyl-L-methionine ⇌ S-Adenosyl-4-methylthio-2-oxobutanoate + 7-8-Diaminononanoate | cytosol | 2.6.1.62 | bprs:CK3_16830 | -
7,8-Diaminononanoate:carbon-dioxide cyclo-ligase | 7-8-Diaminononanoate + ATP + CO2 → Dethiobiotin + ADP + Phosphate + 3 H+ | cytosol | 6.3.3.3 | bprs:CK3_16840 | -

Genes: bprs:CK3_16840, wci:WS105_0555, anr:Ana3638_07060, bprs:CK3_16830